Lipoprotein biosynthesis (N-acyl transfer) in Paenirhizobium naphthalenivorans

Class: Protein modification. Proteins placed by automatic annotation (unreviewed entries).

Member: apolipoprotein N-acyltransferase (EC 2.3.1.269). Genes: lnt (RNA01_05610, A0A512HDV6)
  N-terminal S-1,2-diacyl-sn-glyceryl-L-cysteinyl-[lipoprotein] + a glycerophospholipid = N-acyl-S-1,2-diacyl-sn-glyceryl-L-cysteinyl-[lipoprotein] + a 2-acyl-sn-glycero-3-phospholipid + H(+) [RHEA:48228]
